# Lipid metabolism > galactolipid and sulfolipid biosynthesis

Organism: Avicennia marina
Source: MapMan bin assignment (PLAZA 5.0)

Lipid metabolism > galactolipid and sulfolipid biosynthesis > phosphatidate phosphatase (4):
MSTRG.1341, MSTRG.25097, MSTRG.10282, MSTRG.5701

Lipid metabolism > galactolipid and sulfolipid biosynthesis > monogalactosyldiacylglycerol synthase (MGD) (3):
- MSTRG.10650
- MSTRG.25823
- MSTRG.26337

Lipid metabolism > galactolipid and sulfolipid biosynthesis > digalactosyldiacylglycerol synthase (DGD) (2):
- MSTRG.19308
- MSTRG.20808

Lipid metabolism > galactolipid and sulfolipid biosynthesis > galactolipid galactosyltransferase (SFR2) (1):
- MSTRG.3842

Lipid metabolism > galactolipid and sulfolipid biosynthesis > plastidial UDP-glucose pyrophosphorylase (1):
- MSTRG.8350

Lipid metabolism > galactolipid and sulfolipid biosynthesis > UDP-sulfoquinovose synthase (1):
MSTRG.25952

Lipid metabolism > galactolipid and sulfolipid biosynthesis > UDP-sulfoquinovose:DAG sulfoquinovosyltransferase (2):
- MSTRG.10229
- MSTRG.19023

Identifier: 5.3
Parent bin: Lipid metabolism
Child terms with annotated genes: Lipid metabolism > galactolipid and sulfolipid biosynthesis > phosphatidate phosphatase (4); Lipid metabolism > galactolipid and sulfolipid biosynthesis > monogalactosyldiacylglycerol synthase (MGD) (3); Lipid metabolism > galactolipid and sulfolipid biosynthesis > digalactosyldiacylglycerol synthase (DGD) (2); Lipid metabolism > galactolipid and sulfolipid biosynthesis > galactolipid galactosyltransferase (SFR2) (1); Lipid metabolism > galactolipid and sulfolipid biosynthesis > plastidial UDP-glucose pyrophosphorylase (1); Lipid metabolism > galactolipid and sulfolipid biosynthesis > UDP-sulfoquinovose synthase (1); Lipid metabolism > galactolipid and sulfolipid biosynthesis > UDP-sulfoquinovose:DAG sulfoquinovosyltransferase (2)
